One subsystem of EMBL GEMs Thauera terpenica 58Eu, a genome-scale metabolic model of Thauera terpenica 58Eu: 31 reactions and 25 genes.
The model file names no subsystems; reactions are grouped by the subsystem or pathway that their identifiers have in BiGG, VMH, KEGG or MetaCyc, so a group may be only a fragment of its pathway.

- N2-Acetyl-L-ornithine + H2O -> Acetate + Ornithine in the cytosol. Acetylornithine deacetylase (EC 3.5.1.16), no gene assigned.
- Carbamoyl phosphate + Ornithine <-> L-Citrulline + H+ + Phosphate in the cytosol. Ornithine carbamoyltransferase (EC 2.1.3.3), encoded by WP_021248738.1.
- L-Aspartate + ATP + L-Citrulline -> AMP + N(omega)-(L-Arginino)succinate + H+ + Diphosphate in the cytosol. Argininosuccinate synthase (EC 6.3.4.5), encoded by WP_021248737.1.
- N(omega)-(L-Arginino)succinate <-> L-Arginine + Fumarate in the cytosol. Argininosuccinate lyase (EC 4.3.2.1), encoded by WP_021249331.1.
- L-Arginine + H+ -> Agmatine + CO2 in the cytosol. Arginine decarboxylase (EC 4.1.1.19), encoded by WP_021249388.1.
- Agmatine + H2O -> Putrescine + Urea in the cytosol. Agmatinase (EC 3.5.3.11), no gene assigned.
- 2-Oxoglutarate + Putrescine -> 4-Aminobutanal + L-Glutamate in the cytosol. Putrescine Transaminase (EC 2.6.1.82), no gene assigned.
- 4-Aminobutanal + H2O + NAD+ -> 4-Aminobutanoate + 2 H+ + NADH in the cytosol. Aminobutyraldehyde dehydrogenase (EC 1.2.1.3), encoded by WP_021248722.1.
- 4-Aminobutanoate + 2-Oxoglutarate -> L-Glutamate + Succinic semialdehyde in the cytosol. 4-aminobutyrate transaminase (EC 2.6.1.19), encoded by WP_021248739.1 or WP_021250081.1.
- Acetyl-CoA + L-Glutamate -> N-Acetyl-L-glutamate + CoA + H+ in the cytosol. N-acetylglutamate synthase (EC 2.3.1.1), encoded by WP_021249628.1 or WP_040830360.1.
- N-Acetyl-L-glutamate + ATP -> N-Acetyl-L-glutamyl 5-phosphate + ADP in the cytosol. Acetylglutamate kinase (EC 2.7.2.8), encoded by WP_021248342.1.
- N-Acetyl-L-glutamate 5-semialdehyde + NADP+ + Phosphate <-> N-Acetyl-L-glutamyl 5-phosphate + H+ + NADPH in the cytosol. N-acetyl-g-glutamyl-phosphate reductase (EC 1.2.1.38), encoded by WP_021248408.1.
- N2-Acetyl-L-ornithine + 2-Oxoglutarate <-> N-Acetyl-L-glutamate 5-semialdehyde + L-Glutamate in the cytosol. Acetylornithine transaminase (EC 2.6.1.11), encoded by WP_021248739.1.
- ATP + L-Glutamate -> ADP + L-Glutamate 5-phosphate in the cytosol. Glutamate 5-kinase (EC 2.7.2.11), encoded by WP_021249469.1.
- L-Glutamate 5-phosphate + H+ + NADPH -> L-Glutamate 5-semialdehyde + NADP+ + Phosphate in the cytosol. Glutamate-5-semialdehyde dehydrogenase (EC 1.2.1.41), encoded by WP_021249372.1.
- L-Glutamate 5-semialdehyde -> 1-Pyrroline-5-carboxylate + H+ + H2O in the cytosol. L-glutamate 5-semialdehyde dehydratase (spontaneous), spontaneous (no gene).
- 1-Pyrroline-5-carboxylate + 2 H2O + NAD+ -> L-Glutamate + H+ + NADH in the cytosol. 1-pyrroline-5-carboxylate dehydrogenase (EC 1.5.1.12), encoded by WP_021249198.1.
- L-Glutamate + 2-keto-4-methylthiobutyrate -> 2-Oxoglutarate + L-Methionine in the cytosol. 2-keto-4-methylthiobutyrate transamination (EC 2.6.1.5, 2.6.1.57), encoded by WP_021248893.1.
- 2-Oxoglutarate + Ornithine -> L-Glutamate + L-Glutamate 5-semialdehyde in the cytosol. Ornithine transaminase (EC 2.6.1.13), encoded by WP_021248739.1.
- 1-Pyrroline-5-carboxylate + 2 H+ + NADPH -> NADP+ + L-Proline in the cytosol. Pyrroline-5-carboxylate reductase (EC 1.5.1.2), encoded by WP_031346348.1.
- FAD + L-Proline -> 1-Pyrroline-5-carboxylate + FADH2 + H+ in the cytosol. Proline dehydrogenase (EC 1.5.99.8), encoded by WP_021249198.1.
- H2O + NAD+ + Succinic semialdehyde -> 2 H+ + NADH + Succinate in the cytosol. Succinate-semialdehyde dehydrogenase (NAD) (EC 1.2.1.24), encoded by WP_021250082.1.
- H2O + NADP+ + Succinic semialdehyde -> 2 H+ + NADPH + Succinate in the cytosol. Succinate-semialdehyde dehydrogenase (NADP) (EC 1.2.1.79), encoded by WP_021250082.1.
- S-Adenosylmethioninamine + Putrescine -> 5-Methylthioadenosine + H+ + Spermidine in the cytosol. Spermidine synthase (EC 2.5.1.16), encoded by WP_021250489.1.
- 5-Methylthioadenosine + Phosphate -> Adenine + 5-Methylthio-5-deoxy-D-ribose 1-phosphate in the cytosol. 5  methylthioadenosine phosphorylase (EC 2.4.2.28), encoded by WP_031347589.1.
- 5-Methylthio-5-deoxy-D-ribose 1-phosphate <-> 5-Methylthio-5-deoxy-D-ribulose 1-phosphate in the cytosol. 5-methylthioribose-1-phosphate isomerase (EC 5.3.1.23), encoded by WP_021249096.1.
- 5-Methylthio-5-deoxy-D-ribulose 1-phosphate -> H2O + 2,3-diketo-5-methylthio-1-phosphopentane in the cytosol. 5-Methylthio-5-deoxy-D-ribulose 1-phosphate dehydratase (EC 4.2.1.109), no gene assigned.
- 3 H2O + 2 NAD+ + 2,3-diketo-5-methylthio-1-phosphopentane -> Formate + 4 H+ + 2 NADH + Phosphate + 2-keto-4-methylthiobutyrate in the cytosol. 2,3-diketo-5-methylthio-1-phosphopentane degradation reaction, no gene assigned.
- S-Adenosyl-L-methionine + H+ -> S-Adenosylmethioninamine + CO2 in the cytosol. Adenosylmethionine decarboxylase (EC 4.1.1.50), encoded by WP_021250488.1.
- H2O + L-Prolinylglycine -> Glycine + L-Proline in the cytosol. Aminopeptidase (pro-gly), encoded by WP_021248060.1 or WP_031346242.1.
- 2 ATP + L-Glutamine + H2O + Bicarbonate -> 2 ADP + Carbamoyl phosphate + L-Glutamate + 2 H+ + Phosphate in the cytosol. Carbamoyl-phosphate synthase (glutamine-hydrolysing) (EC 6.3.5.5), encoded by WP_021247945.1 or WP_021247946.1 or (WP_021247945.1 and WP_021247946.1).

Subsystem: Arginine and proline metabolism